EMBL GEMs Lactobacillus manihotivorans DSM 13343 JCM 12514: Galactose metabolism
Organism: Lactobacillus manihotivorans DSM 13343 JCM 12514
4 reactions and 2 genes.
The model file names no subsystems; reactions are grouped by the subsystem or pathway that their identifiers have in BiGG, VMH, KEGG or MetaCyc, so a group may be only a fragment of its pathway.

- Alpha-D-Galactose 1-phosphate + H+ + UTP <=> Diphosphate + UDPgalactose in the cytosol. Galactose 1 phosphate uridylyltransferase (EC 2.7.7.64), encoded by WP_056963188.1.
- H2O + Raffinose => D-Galactose + Sucrose in the cytosol. Raffinose galactohydrolase (EC 3.2.1.22), encoded by WP_082611649.1.
- H2O + Tryptophanyl-beta-D-glucuronide => D-Glucuronate + H+ + L-Tryptophan in the cytosol. Beta-glucuronidase (tryptophanyl), no gene assigned.
- L-Tryptophan + UDP-D-glucuronate <=> UDP + Tryptophanyl-beta-D-glucuronide in the cytosol. Glucuronosyltransferase (tryptophanyl), no gene assigned.